Oxidative phosphorylation in Domibacillus antri

Class: Energy metabolism. Proteins placed by automatic annotation (unreviewed entries).

Member: cytochrome-c oxidase (EC 7.1.1.9). Genes: BTO30_16450 (A0A1Q8Q1G8)
  4 Fe(II)-[cytochrome c] + O2 + 8 H(+)(in) = 4 Fe(III)-[cytochrome c] + 2 H2O + 4 H(+)(out) [RHEA:11436]
